Terpenoid backbone biosynthesis in Bacillus megaterium SF185
Subsystem of AGORA2 Bacillus megaterium SF185, a genome-scale metabolic model of Bacillus megaterium SF185, version 2.01. It holds 14 reactions and 9 genes.

reaction | equation | compartment | EC | gene rule | PMID
DXPS: 1-deoxy-D-xylulose 5-phosphate synthase | Glyceraldehyde 3-phosphate + H+ + Pyruvate => CO2 + 1-deoxy-D-xylulose 5-phosphate | cytosol | 4.1.3.37 | Bacillus_megaterium_SF185__.RAST.CDS.5015 | -
DXPRIr: 1-deoxy-D-xylulose reductoisomerase, reversible | 1-deoxy-D-xylulose 5-phosphate + H+ + NADPH <=> 2-C-methyl-D-erythritol 4-phosphate + NADP+ | cytosol | 1.1.1.267 | Bacillus_megaterium_SF185__.RAST.CDS.4712 | -
MEPCT: 2-C-methyl-D-erythritol 4-phosphate cytidylyltransferase | 2-C-methyl-D-erythritol 4-phosphate + CTP + H+ => 4-(cytidine 5-diphospho)-2-C-methyl-D-erythritol + Diphosphate | cytosol | 2.7.7.60 | Bacillus_megaterium_SF185__.RAST.CDS.80 | -
CDPMEK: 4-(cytidine 5-diphospho)-2-C-methyl-D-erythritol kinase | 4-(cytidine 5-diphospho)-2-C-methyl-D-erythritol + ATP => 2-phospho-4-(cytidine 5-diphospho)-2-C-methyl-D-erythritol + ADP + H+ | cytosol | 2.7.1.148 | Bacillus_megaterium_SF185__.RAST.CDS.22 | -
MECDPS: 2-C-methyl-D-erythritol 2,4-cyclodiphosphate synthase | 2-phospho-4-(cytidine 5-diphospho)-2-C-methyl-D-erythritol => 2-C-methyl-D-erythritol 2,4-cyclodiphosphate + CMP | cytosol | 4.6.1.12 | Bacillus_megaterium_SF185__.RAST.CDS.81 | -
MECDPDH2: 2C-methyl-D-erythritol 2,4 cyclodiphosphate dehydratase | 2-C-methyl-D-erythritol 2,4-cyclodiphosphate + NADH => 1-hydroxy-2-methyl-2-(E)-butenyl 4-diphosphate + H2O + NAD+ | cytosol | 1.17.7.1 | Bacillus_megaterium_SF185__.RAST.CDS.5089 | -
DMPPS: 1-hydroxy-2-methyl-2-(E)-butenyl 4-diphosphate reductase (dmpp) | 1-hydroxy-2-methyl-2-(E)-butenyl 4-diphosphate + H+ + NADH => Dimethylallyl diphosphate + H2O + NAD+ | cytosol | 1.17.1.2 | Bacillus_megaterium_SF185__.RAST.CDS.5099 | -
DMPPS2r: 4-hydroxy-3-methylbut-2-enyl diphosphate reductase (NADP), reversible | 1-hydroxy-2-methyl-2-(E)-butenyl 4-diphosphate + H+ + NADPH <=> Dimethylallyl diphosphate + H2O + NADP+ | cytosol | 1.17.1.2 | Bacillus_megaterium_SF185__.RAST.CDS.5099 | -
IPDPS: 1-hydroxy-2-methyl-2-(E)-butenyl 4-diphosphate reductase (ipdp) | 1-hydroxy-2-methyl-2-(E)-butenyl 4-diphosphate + H+ + NADH => H2O + Isopentenyl diphosphate + NAD+ | cytosol | 1.17.1.2 | Bacillus_megaterium_SF185__.RAST.CDS.5099 | -
GGTT: geranylgeranyltranstransferase | 2-trans,6-trans,10-trans-geranylgeranyl diphosphate(3-) + Isopentenyl diphosphate => all-trans-Pentaprenyl diphosphate + Diphosphate | cytosol | 2.5.1.81 | Bacillus_megaterium_SF185__.RAST.CDS.4886 or Bacillus_megaterium_SF185__.RAST.CDS.4888 | -
PPTT: trans-pentaprenyltranstransferase | Isopentenyl diphosphate + all-trans-Pentaprenyl diphosphate => all-trans-Hexaprenyl diphosphate + Diphosphate | cytosol | 2.5.1.90 | Bacillus_megaterium_SF185__.RAST.CDS.4886 or Bacillus_megaterium_SF185__.RAST.CDS.4888 | -
HEXTT: trans-hexaprenyltranstransferase | all-trans-Hexaprenyl diphosphate + Isopentenyl diphosphate => all-trans-Heptaprenyl diphosphate + Diphosphate | cytosol | 2.5.1.30 | Bacillus_megaterium_SF185__.RAST.CDS.4886 and Bacillus_megaterium_SF185__.RAST.CDS.4888 | -
HETT: all-trans-Heptaprenyltransferase | all-trans-Heptaprenyl diphosphate + Isopentenyl diphosphate => all-trans-Octaprenyl diphosphate + Diphosphate | cytosol | 2.5.1.90 | - | -
IPDPS2: isopentenyl-diphosphateNAD(P)+ oxidoreductase | 1-hydroxy-2-methyl-2-(E)-butenyl 4-diphosphate + H+ + NADPH => H2O + Isopentenyl diphosphate + NADP+ | cytosol | 1.17.1.2 | Bacillus_megaterium_SF185__.RAST.CDS.5099 | -

Genes: Bacillus_megaterium_SF185__.RAST.CDS.22, Bacillus_megaterium_SF185__.RAST.CDS.5099, Bacillus_megaterium_SF185__.RAST.CDS.4712, Bacillus_megaterium_SF185__.RAST.CDS.5015, Bacillus_megaterium_SF185__.RAST.CDS.4886, Bacillus_megaterium_SF185__.RAST.CDS.4888, Bacillus_megaterium_SF185__.RAST.CDS.5089, Bacillus_megaterium_SF185__.RAST.CDS.81, Bacillus_megaterium_SF185__.RAST.CDS.80